# Ttll2
Organism: Rattus norvegicus (translated from human by orthology)
Evidence: text mining, prediction, high-throughput screens or automatic expansion of pathway diagrams; not curated as such by hand
Identifier: D3ZF82

Text-mined or predicted regulation:
Transcription factors without a cited paper, each regulates transcription of Ttll2: A0A8I5ZMQ8, Foxp1, Gata3, Hnf4a [PAZAR, DoRothEA confidence D]